GMP biosynthesis in Belnapia rosea

Class: Purine metabolism. Proteins placed by automatic annotation (unreviewed entries).

Sub-pathway: GMP from XMP (L-Gln route)
Step 1 of 1: GMP synthase (glutamine-hydrolyzing) (EC 6.3.5.2). Genes: guaA (SAMN04487779_1002392, A0A1G6PJ54)
  XMP + L-glutamine + ATP + H2O = GMP + L-glutamate + AMP + diphosphate + 2 H(+) [RHEA:11680]
